LPS core biosynthesis in Martelella radicis

Class: Bacterial outer membrane biogenesis. Proteins placed by automatic annotation (unreviewed entries).

Member: lipid IVA 3-deoxy-D-manno-octulosonic acid transferase (EC 2.4.99.12). Genes: GGR30_001267 (A0A7W6KHE6)
  lipid IVA (E. coli) + CMP-3-deoxy-beta-D-manno-octulosonate = alpha-Kdo-(2->6)-lipid IVA (E. coli) + CMP + H(+) [RHEA:28066]
